L-methionine biosynthesis via de novo pathway in Stakelama pacifica

Class: Amino-acid biosynthesis. Proteins placed by automatic annotation (unreviewed entries).

Sub-pathway: L-homocysteine from O-succinyl-L-homoserine
Step 1 of 1. Genes: metZ (EV664_109144, A0A4R6FJM9)
  O-succinyl-L-homoserine + hydrogen sulfide = L-homocysteine + succinate [RHEA:27826]

Sub-pathway: L-homoserine from L-aspartate
Step 1 of 3: aspartate kinase (EC 2.7.2.4). Genes: EV664_102266 (A0A4R6FUL6)
  L-aspartate + ATP = 4-phospho-L-aspartate + ADP [RHEA:23776]
Step 2 of 3: aspartate-semialdehyde dehydrogenase (EC 1.2.1.11). Genes: asd (EV664_11193, A0A4R6FF71)
  L-aspartate 4-semialdehyde + phosphate + NADP(+) = 4-phospho-L-aspartate + NADPH + H(+) [RHEA:24284]

Sub-pathway: L-methionine from L-homocysteine (MetH route)
Step 1 of 1: methionine synthase (EC 2.1.1.13). Genes: EV664_104118 (A0A4R6FS00)
  (6S)-5-methyl-5,6,7,8-tetrahydrofolate + L-homocysteine = (6S)-5,6,7,8-tetrahydrofolate + L-methionine [RHEA:11172]

Sub-pathway: O-acetyl-L-homoserine from L-homoserine
Step 1 of 1: homoserine O-acetyltransferase (EC 2.3.1.31). Genes: metXA (EV664_105130, A0A4R6FN17)
  L-homoserine + acetyl-CoA = O-acetyl-L-homoserine + CoA [RHEA:13701]

Not placed at a step:
Other members. Genes: EV664_109171 (A0A4R6FIV7)
